Organism: Corynebacterium occultum. Proteins placed by automatic annotation (unreviewed entries).

Sub-pathway: D-alanine from L-alanine
Step 1 of 1: alanine racemase (EC 5.1.1.1). Genes: alr (COCCU_02655, A0A6B8W559)
  L-alanine = D-alanine [RHEA:20249]

Pathway: D-alanine biosynthesis (amino-acid biosynthesis) in Corynebacterium occultum.
